Gluconeogenesis in Candidatus Hydrogenosomobacter endosymbioticus

Genome GCF_021654655.1 (Alphaproteobacteria); 1 of 6 orthologous groups present.

- SuhB, Archaeal fructose-1,6-bisphosphatase (COG0483; EC 3.1.3.11): HYD_RS02980 (WP_236864787.1, 273 aa)
Not found in this genome: PpsA (COG0574), PckA (COG1866), PckG (COG1274), Fbp (COG0158), FbpC (COG3855)
